A6KLE5
Organism: Rattus norvegicus (translated from human by orthology)
Identifier: A6KLE5

Regulation collected from pathway and interaction resources:
- Signalling regulators without a cited paper, each activates A6KLE5: Arf1 [Wang]